Organism: Citrus clementina
Source: MapMan bin assignment (PLAZA 5.0)

Genes assigned to this bin (1):
- LOC18036743 (cytochrome c oxidase subunit 5b-1, mitochondrial)

MapMan bin: Cellular respiration > oxidative phosphorylation > cytochrome c oxidase complex > core components > component COX5b
Identifier: 2.4.5.1.4
Parent bin: Cellular respiration > oxidative phosphorylation > cytochrome c oxidase complex > core components
